Efferocytosis - Neorickettsia helminthoeca
KEGG pathway nhm04148
Organism: Neorickettsia helminthoeca (Prokaryotes > Bacteria > Alphaproteobacteria > Neorickettsia)
The steps and any description are KEGG's general ones. This genome's genes are matched to them by orthology.
Only part of this genome's gene assignments is listed here.
Class: Cellular Processes > Transport and catabolism

[Genes]
  petA (NHE_0598): ubiquinol-cytochrome c reductase iron-sulfur subunit [K00411; EC 7.1.1.8]
